Organism: Cajanus cajan

Inferred computationally, by protein orthology, from the curated rice pathway; names of forms and residue numbers follow that pathway's proteins.

Steps (the source gives no order; links and order are inferred where one step's product is used by another):

(1) Expression of CRL6
Outputs: C.cajan_26774
Location: nucleoplasm
Leads to: step 2

(2) Expression of IAA6
Outputs: Homologues of OsIAA18 - Auxin-responsive Aux/IAA gene family member (LOC_OS05G44810)
Location: nucleoplasm
Activators (+): C.cajan_26774
Where:
  Homologues of OsIAA18 - Auxin-responsive Aux/IAA gene family member (LOC_OS05G44810) = any of C.cajan_00301, C.cajan_00437

(3) Expression of FSM
Outputs: C.cajan_18253
Location: nucleoplasm

Participating genes (4): C.cajan_00301, C.cajan_00437, C.cajan_18253, C.cajan_26774

Name of the pathway: Crown root development
Plant Reactome R-CCA-9030680

Parent pathway: Root structure development